A KEGG organism pathway
Organism: Pontivivens nitratireducens (Prokaryotes > Bacteria > Alphaproteobacteria > Pontivivens)
Genes are placed on KEGG's reference pathway by orthology. The organism may not use every step.

Genes:
  fliE (G8E03_07465): flagellar hook-basal body complex protein FliE [K02408]
  fliF (G8E03_08040): flagellar M-ring protein FliF [K02409]
  G8E03_08060: hypothetical protein [K02410]
  fliI (G8E03_07450): flagellum-specific ATP synthase FliI [K02412; EC 7.4.2.8]
  G8E03_07495: flagellar basal body-associated FliL family protein [K02415]
  G8E03_08035: flagellar basal body protein FliL [K02415]
  G8E03_07545: hypothetical protein [K02416]
  G8E03_08050: hypothetical protein [K02417]
  fliP (G8E03_08055): flagellar type III secretion system pore protein FliP [K02419]
  G8E03_07470: flagellar biosynthetic protein FliQ [K02420]
  G8E03_07510: flagellar biosynthetic protein FliR [K02421]
  flhA (G8E03_07515): flagellar biosynthesis protein FlhA [K02400]
  G8E03_07505: flagellar biosynthesis protein FlhB [K02401]
  flgA (G8E03_07485): flagellar basal body P-ring formation protein FlgA [K02386]
  G8E03_07455: FlgB family protein [K02387]
  flgC (G8E03_07460): flagellar basal body rod protein FlgC [K02388]
  flgD (G8E03_07415): flagellar basal body rod modification protein [K02389]
  G8E03_07555: flagellar hook-basal body complex protein [K02390]
  G8E03_07475: flagellar hook-basal body complex protein [K02391]
  flgG (G8E03_07480): flagellar basal-body rod protein FlgG [K02392]
  G8E03_07490: flagellar basal body L-ring protein FlgH [K02393]
  G8E03_07570: flagellar basal body P-ring protein FlgI [K02394]
  G8E03_07425: hypothetical protein [K02395]
  flgK (G8E03_07560): flagellar hook-associated protein FlgK [K02396]
  G8E03_07565: hypothetical protein [K02397]
  G8E03_07435: flagellin [K02406]
  motA (G8E03_08020): flagellar motor stator protein MotA [K02556]
  G8E03_07550: chemotaxis protein MotB [K02557]
  rpoD (G8E03_13480): RNA polymerase sigma factor RpoD [K03086]
  G8E03_16345: hypothetical protein [K03086]
  rpoN (G8E03_03220): RNA polymerase factor sigma-54 [K03092]

The pathway described above: Flagellar assembly - Pontivivens nitratireducens
KEGG pathway mon02040
Class: Cellular Processes > Cell motility
